Tetrahydrofolylpolyglutamate biosynthesis in Dictyostelium purpureum

Class: Cofactor biosynthesis. Proteins placed by automatic annotation (unreviewed entries).

Member: tetrahydrofolate synthase (EC 6.3.2.17). Genes: DICPUDRAFT_77507 (F0ZGT5)
  (6S)-5,6,7,8-tetrahydrofolyl-(gamma-L-Glu)(n) + L-glutamate + ATP = (6S)-5,6,7,8-tetrahydrofolyl-(gamma-L-Glu)(n+1) + ADP + phosphate + H(+) [RHEA:10580]
